Pathway: Nucleocytoplasmic transport - Drosophila mojavensis
KEGG pathway dmo03013
Organism: Drosophila mojavensis (Eukaryotes > Animals > Insects > Diptera)
Projected from a reference pathway through KEGG orthologs, so not all of it need apply to this organism.
Class: Genetic Information Processing > Translation

[Genes]
Dmoj_GI14335: uncharacterized protein [K14320]
Dmoj_GI16209: uncharacterized protein [K14320]
Dmoj_GI17681: uncharacterized protein [K14321]
Dmoj_GI18800: uncharacterized protein, isoform
Dmoj_GI13776: uncharacterized protein [K18655; EC 5.6.2.7]
Dmoj_GI21110: uncharacterized protein [K14298]
Dmoj_GI24505: uncharacterized protein [K14297]
Dmoj_GI18357: uncharacterized protein [K14317]
Dmoj_GI22267: uncharacterized protein [K14318]
Dmoj_GI23639: uncharacterized protein [K12172; EC 2.3.2.-]
Dmoj_GI18223: uncharacterized protein [K14319]
Dmoj_GI18029: uncharacterized protein, isoform
